Protein biosynthesis > ribosome biogenesis > large ribosomal subunit (LSU) > LSU processome > 60S ribosomal subunit cytoplasmic maturation > maturation factor (NSA2)
Acer truncatum, MapMan bin assignment (PLAZA 5.0)

Identifier: 17.1.2.2.3.3
Parent bin: Protein biosynthesis > ribosome biogenesis > large ribosomal subunit (LSU) > LSU processome > 60S ribosomal subunit cytoplasmic maturation

Genes assigned to this bin (2):
- Atru.chr12.911
- Atru.chr8.1362
